A KEGG organism pathway
Organism: Sphingomonas donggukensis (Prokaryotes > Bacteria > Alphaproteobacteria > Sphingomonas)
The steps and any description are KEGG's general ones. This genome's genes are matched to them by orthology.

[Reactions]
3-[(3aS,4S,5R,7aS)-5-Hydroxy-7a-methyl-1-oxooctahydro-1H-inden-4-yl]-3-oxopropanoyl-CoA => Acetyl-CoA + (3aS,4S,5R,7aS)-5-Hydroxy-7a-methyl-1-oxooctahydro-1H-indene-4-carboxyl-CoA. 3-[(3aS,4S,5R,7aS)-5-Hydroxy-7a-methyl-1-oxooctahydro-1H-inden-4-yl]-3-oxopropanoyl-CoA + CoA <=> (3aS,4S,5R,7aS)-5-Hydroxy-7a-methyl-1-oxooctahydro-1H-indene-4-carboxyl-CoA + Acetyl-CoA (R13479, EC 2.3.1.16). Catalysed by acetyl-CoA acyltransferase: M9980_09570, M9980_13350, M9980_14180.
9-Carboxy-6-methyl-3,7-dioxononanoyl-CoA => Acetyl-CoA + 7-Carboxy-4-methyl-5-oxoheptanoyl-CoA. 9-Carboxy-6-methyl-3,7-dioxononanoyl-CoA + CoA <=> 7-Carboxy-4-methyl-5-oxoheptanoyl-CoA + Acetyl-CoA (R13483, EC 2.3.1.16). Catalysed by acetyl-CoA acyltransferase: M9980_09570, M9980_13350, M9980_14180.
(25R)-3-Oxocholest-4-en-26-oyl-CoA <=> (25S)-3-Oxocholest-4-en-26-oyl-CoA (R13462, EC 5.1.99.4). Catalysed by alpha-methylacyl-CoA racemase: M9980_02290.
3,24-Dioxocholest-4-en-26-oyl-CoA => Propanoyl-CoA + 3-Oxochol-4-en-24-oyl-CoA. 3,24-Dioxocholest-4-en-26-oyl-CoA + CoA <=> 3-Oxochol-4-en-24-oyl-CoA + Propanoyl-CoA (R13467, EC 2.3.1.16). Catalysed by acetyl-CoA acyltransferase: M9980_09570, M9980_13350, M9980_14180.
3,22-Dioxochol-4-en-24-oyl-CoA => Acetyl-CoA + 3-Oxopregnene-20-carboxyl-CoA. 3,22-Dioxochol-4-en-24-oyl-CoA + CoA <=> 3-Oxopregnene-20-carboxyl-CoA + Acetyl-CoA (R13471, EC 2.3.1.16). Catalysed by acetyl-CoA acyltransferase: M9980_09570, M9980_13350, M9980_14180.

This pathway is Steroid degradation - Sphingomonas donggukensis.
KEGG pathway sdon00984
Class: Metabolism > Xenobiotics biodegradation and metabolism
